AGORA2 Streptococcus parauberis KRS 02109: Ubiquinone and other terpenoid-quinone biosynthesis
Organism: Streptococcus parauberis KRS 02109
4 reactions and 1 gene.

1. S-adenosylmethione:2-demthylmenaquinone methyltransferase (menaquinone 7), reversed (AMMQT7rev), EC 2.1.1.163
   S-Adenosyl-L-homocysteine + H+ + Menaquinone 7 → 2-Demethylmenaquinone 7 + S-Adenosyl-L-methionine  (cytosol)
   MetaNetX MNXR81103

2. 1,4-dihydroxy-2-naphthoate polyprenyltransferase (DHNAOT7), EC 2.5.1.74
   2-Demethylmenaquinone 7 + CO2 + NADH + Diphosphate → 1,4-Dihydroxy-2-naphthoate + all-trans-Heptaprenyl diphosphate + NAD+  (cytosol)
   MetaNetX MNXR79883

3. 1,4-dihydroxy-2-naphthoate octaprenyltransferase (DHNAOT)
   1,4-Dihydroxy-2-naphthoate + all-trans-Octaprenyl diphosphate → 2-Demethylmenaquinone 8 + CO2 + H+ + Diphosphate  (cytosol)
   Genes: 1207544.3.1421.peg

4. S-adenosylmethione:2-demthylmenaquinone methyltransferase (menaquinone 8) (AMMQT8)
   2-Demethylmenaquinone 8 + S-Adenosyl-L-methionine → S-Adenosyl-L-homocysteine + H+ + Menaquinone 8  (cytosol)